MapMan bin: RNA processing > RNA modification > thiolation > CTU1-URM1 pathway
Species: Chara braunii
Database: MapMan bin assignment (PLAZA 5.0)
Identifier: 16.5.5.1
Parent bin: RNA processing > RNA modification > thiolation
Child terms with annotated genes: RNA processing > RNA modification > thiolation > CTU1-URM1 pathway > mercaptopyruvate sulfurtransferase (MST/RDH) (1); RNA processing > RNA modification > thiolation > CTU1-URM1 pathway > adenylyltransferase (CNX5) (1); RNA processing > RNA modification > thiolation > CTU1-URM1 pathway > CTU1-CTU2 tRNA thiouridylase complex (2)

RNA processing > RNA modification > thiolation > CTU1-URM1 pathway > mercaptopyruvate sulfurtransferase (MST/RDH) (1):
CBR_g17038

RNA processing > RNA modification > thiolation > CTU1-URM1 pathway > adenylyltransferase (CNX5) (1):
MOCS3

RNA processing > RNA modification > thiolation > CTU1-URM1 pathway > CTU1-CTU2 tRNA thiouridylase complex (2):
CBR_g55299, CBR_g982
